Oxidative phosphorylation in Legionella longbeachae NSW150

Class: Energy metabolism. Proteins placed by automatic annotation (unreviewed entries).

Member: cytochrome-c oxidase (EC 7.1.1.9). Genes: coxA (LLO_0152, D3HNL6)
  4 Fe(II)-[cytochrome c] + O2 + 8 H(+)(in) = 4 Fe(III)-[cytochrome c] + 2 H2O + 4 H(+)(out) [RHEA:11436]
